Pathway: Two-component system - Kyrpidia spormannii
KEGG pathway kyr02020
Organism: Kyrpidia spormannii (Prokaryotes > Bacteria > Bacilli > Kyrpidia)
Projected from a reference pathway through KEGG orthologs, so not all of it need apply to this organism.
Class: Environmental Information Processing > Signal transduction

Two-component signal transduction systems enable bacteria to sense, respond, and adapt to changes in their environment or in their intracellular state. Each two-component system consists of a sensor protein-histidine kinase (HK) and a response regulator (RR). In the prototypical two-component pathway, the sensor HK phosphorylates its own conserved His residue in response to a signal(s) in the environment. Subsequently, the phosphoryl group of HK is transferred onto a specific Asp residue on the RR. The activated RR can then effect changes in cellular physiology, often by regulating gene expression. Two-component pathways thus often enable cells to sense and respond to stimuli by inducing changes in transcription.

Interactions and regulation (reference wiring, genes placed by orthology)
- Key: -> activation, -| inhibition, => induced expression, =| repressed expression, --- binding, -+- dissociation, ..> indirect effect, -/- lost interaction, ... state change.
- Orthophosphate is linked to CVV65_12560 [phoR] (relation type not given)
- CVV65_12560 [phoR] -> CVV65_12565 [phoB1]/CVV65_12590 [phoB1] (phosphorylation)
- Oxygen is linked to CVV65_07350 [resE] (relation type not given)
- CVV65_07350 [resE] -> CVV65_07345 [resD] (phosphorylation)
- CVV65_07345 [resD] => CVV65_03160 [COX15]
- Oxygen is linked to CVV65_04445 [nreB] (relation type not given)
- CVV65_04445 [nreB] -> CVV65_04450 [nreC] (phosphorylation)
- CVV65_04450 [nreC] => CVV65_04445 [nreB]; CVV65_04450 [nreC]
- CVV65_12850 [mtrA] => CVV65_00005 [dnaA]
- Hydrogen is linked to the complex of CVV65_06665 [hupU] + CVV65_06670 [hupV] (relation type not given)
- the complex of CVV65_08800 [cheA] + CVV65_01555 [mcp] group (CVV65_01555 [mcp], CVV65_02720 [mcp], CVV65_03005 [mcp], CVV65_05775 [mcp], CVV65_10500 [mcp], CVV65_12595 [mcp], CVV65_14475 [mcp], CVV65_14480 [mcp], CVV65_14830 [mcp]) + CVV65_08795 [cheW] -> CVV65_08850 [cheY]; CVV65_08805 [cheB] (phosphorylation)
- CVV65_08805 [cheB] -| CVV65_01555 [mcp] group (demethylation)
- CVV65_07760 [cheR] -> CVV65_01555 [mcp] group (methylation)
- CVV65_04160 [nisK] -> CVV65_04155 [nisR] (phosphorylation)
- CVV65_04155 [nisR] => CVV65_04160 [nisK]; CVV65_04155 [nisR]; CVV65_04140 [nisF]; CVV65_04145 [nisE]; CVV65_04150 [nisG]
- CVV65_04590 [lytS] -> CVV65_04595 [lytT] (phosphorylation)

Genes
- CVV65_12560: hypothetical protein [K07636; EC 2.7.13.3]
- CVV65_12565: DNA-binding response regulator [K07658]
- CVV65_12590: DNA-binding response regulator [K07658]
- pstS (CVV65_12600): phosphate ABC transporter substrate-binding protein PstS [K02040]
- CVV65_07430: peptidase A2 [K04771; EC 3.4.21.107]
- CVV65_16295: peptidase S1 [K04771; EC 3.4.21.107]
- CVV65_14690: flagellin [K02406]
- CVV65_08775: FliA/WhiG family RNA polymerase sigma factor [K02405]
- CVV65_02415: motility protein A [K02556]
- CVV65_07350: histidine kinase [K07651; EC 2.7.13.3]
- CVV65_07345: DNA-binding response regulator [K07775]
- CVV65_03160: hypothetical protein [K02259; EC 1.17.99.9]
- CVV65_12850: DNA-binding response regulator [K07670]
- CVV65_00005: chromosomal replication initiator protein DnaA [K02313]
- CVV65_04160: sensor histidine kinase [K20487; EC 2.7.13.3]
- CVV65_04155: DNA-binding response regulator [K20488]
- CVV65_04140: lantibiotic ABC transporter ATP-binding protein [K20490]
- CVV65_04145: lantibiotic immunity ABC transporter MutE/EpiE family permease subunit [K20491]
- CVV65_04150: lantibiotic immunity ABC transporter MutG family permease subunit [K20492]
- CVV65_16190: two-component system response regulator [K02490]
- spo0A (CVV65_05170): sporulation transcription factor Spo0A [K07699]
- CVV65_09825: hypothetical protein [K01644; EC 4.1.3.34]
- CVV65_00230: NAD-dependent malic enzyme [K00027; EC 1.1.1.38]
- CVV65_12140: NAD-dependent malic enzyme [K00027; EC 1.1.1.38]
- CVV65_04590: sensor histidine kinase [K07704; EC 2.7.13.3]
- CVV65_04595: DNA-binding response regulator [K07705]
- CVV65_15555: ABC transporter ATP-binding protein [K09697; EC 7.2.2.4]
- CVV65_15550: ABC transporter permease [K09696]
- CVV65_13910: DNA-binding response regulator [K07684]
- csrA (CVV65_14695): carbon storage regulator [K03563]
- CVV65_14800: hypothetical protein [K07692]
- CVV65_04445: ATPase [K07683; EC 2.7.13.3]
- CVV65_04450: DNA-binding response regulator [K07696]
- CVV65_06230: transcriptional regulator [K04751]
- glnA (CVV65_03875): type I glutamate--ammonia ligase [K01915; EC 6.3.1.2]
- glnA (CVV65_08190): type I glutamate--ammonia ligase [K01915; EC 6.3.1.2]
- CVV65_09445: glutamine synthetase [K01915; EC 6.3.1.2]
- CVV65_16015: acetyl-CoA C-acyltransferase [K00626; EC 2.3.1.9]
- CVV65_16225: acetyl-CoA C-acyltransferase [K00626; EC 2.3.1.9]
- rpoN (CVV65_02595): RNA polymerase sigma-54 factor [K03092]
- CVV65_06665: hydrogenase [K23548; EC 1.12.99.6]
- CVV65_06670: cytochrome-c3 hydrogenase [K23549; EC 1.12.99.6]
- CVV65_07760: chemotaxis protein [K00575; EC 2.1.1.80]
- CVV65_01555: hypothetical protein [K03406]
- CVV65_02720: hypothetical protein [K03406]
- CVV65_03005: methyl-accepting chemotaxis protein [K03406]
- CVV65_05775: chemotaxis protein [K03406]
- CVV65_10500: chemotaxis protein [K03406]
- CVV65_12595: hypothetical protein [K03406]
- CVV65_14475: hypothetical protein [K03406]
- CVV65_14480: hypothetical protein [K03406]
- CVV65_14830: hypothetical protein [K03406]
- CVV65_08795: chemotaxis protein CheW [K03408]
- CVV65_08800: chemotaxis protein CheA [K03407; EC 2.7.13.3]
- CVV65_08850: response regulator [K03413]
- CVV65_08805: chemotaxis protein CheB [K03412; EC 3.1.1.61, 3.5.1.44]
- CVV65_03510: cytochrome ubiquinol oxidase subunit I [K00425; EC 7.1.1.7]
- CVV65_04225: cytochrome ubiquinol oxidase subunit I [K00425; EC 7.1.1.7]
- cydB (CVV65_03515): cytochrome d ubiquinol oxidase subunit II [K00426; EC 7.1.1.7]
- CVV65_04220: hypothetical protein [K00426; EC 7.1.1.7]
- CVV65_12875: phosphotyrosine protein phosphatase [K25307; EC 3.1.3.48]
- CVV65_10765: UDP-N-acetylglucosamine 2-epimerase (non-hydrolyzing) [K01791; EC 5.1.3.14]
- CVV65_06555: hypothetical protein
